# Butanoate metabolism - Crocuta crocuta (spotted hyena)
KEGG pathway ccru00650
Organism: Crocuta crocuta (spotted hyena) (Eukaryotes > Animals > Mammals > Carnivora)
Projected from a reference pathway through KEGG orthologs, so not all of it need apply to this organism.
Only part of this genome's gene assignments is listed here.
Class: Metabolism > Carbohydrate metabolism

GABA (gamma-Aminobutyrate) shunt (module M00027, complete in this genome)
1. L-Glutamate => 4-Aminobutanoate. L-Glutamate <=> 4-Aminobutanoate + CO2 (R00261, EC 4.1.1.15). Catalysed by glutamate decarboxylase: GAD1 (144220774), GAD2 (144238596), 144242587.
2. 4-Aminobutanoate <=> Succinate semialdehyde. 4-Aminobutanoate + 2-Oxoglutarate <=> Succinate semialdehyde + L-Glutamate (R01648, EC 2.6.1.19). Catalysed by 4-aminobutyrate aminotransferase / (S)-3-amino-2-methylpropionate transaminase: ABAT (144239210).
3. Succinate semialdehyde => Succinate. Succinate semialdehyde + NAD+ + H2O <=> Succinate + NADH + H+ (R00713, EC 1.2.1.24). Catalysed by succinate-semialdehyde dehydrogenase: ALDH5A1 (144235950).

Ketone body biosynthesis, acetyl-CoA => acetoacetate/3-hydroxybutyrate/acetone (module M00088, partly present)
1. Acetyl-CoA <=> Acetoacetyl-CoA. 2 Acetyl-CoA <=> CoA + Acetoacetyl-CoA (R00238, EC 2.3.1.9). Catalysed by acetyl-CoA C-acetyltransferase: ACAT2 (144224237), ACAT1 (144242469).
2. Acetoacetyl-CoA + Acetyl-CoA => (S)-3-Hydroxy-3-methylglutaryl-CoA. (S)-3-Hydroxy-3-methylglutaryl-CoA + CoA <=> Acetyl-CoA + H2O + Acetoacetyl-CoA (R01978, EC 2.3.3.10). Catalysed by hydroxymethylglutaryl-CoA synthase: HMGCS2 (144234292), HMGCS1 (144240640).
3. (S)-3-Hydroxy-3-methylglutaryl-CoA => Acetoacetate + Acetyl-CoA. (S)-3-Hydroxy-3-methylglutaryl-CoA <=> Acetyl-CoA + Acetoacetate (R01360, EC 4.1.3.4). Catalysed by hydroxymethylglutaryl-CoA lyase: HMGCLL1 (144235538), HMGCL (144241124).
4. Acetoacetate <=> (R)-3-Hydroxybutanoate. (R)-3-Hydroxybutanoate + NAD+ <=> Acetoacetate + NADH + H+ (R01361, EC 1.1.1.30). Catalysed by 3-hydroxybutyrate dehydrogenase: BDH1 (144223570).
5. From the product of step 3: Acetoacetate => Acetone. Reaction R01366.

Further reactions
Acetoacetate <=> Acetoacetyl-CoA. Succinyl-CoA + Acetoacetate <=> Succinate + Acetoacetyl-CoA (R00410, EC 2.8.3.5). Catalysed by 3-oxoacid CoA-transferase: OXCT2 (144221480), 144221627, OXCT1 (144231059).
Acetoacetate => Acetoacetyl-CoA. ATP + Acetoacetate + CoA <=> AMP + Diphosphate + Acetoacetyl-CoA (R01357, EC 6.2.1.16). Catalysed by acetoacetyl-CoA synthetase: AACS (144218177).
Butanoyl-CoA => Crotonoyl-CoA. Butanoyl-CoA + FAD <=> FADH2 + Crotonoyl-CoA (R01175, EC 1.3.8.1). Catalysed by butyryl-CoA dehydrogenase: ACADS (144233176).
Crotonoyl-CoA <=> (S)-3-Hydroxybutanoyl-CoA. (S)-3-Hydroxybutanoyl-CoA <=> Crotonoyl-CoA + H2O (R03026, EC 4.2.1.17). Catalysed by enoyl-CoA hydratase: ECHS1 (144230636); enoyl-CoA hydratase / 3-hydroxyacyl-CoA dehydrogenase / 3,2-trans-enoyl-CoA isomerase: EHHADH (144223743); enoyl-CoA hydratase / long-chain 3-hydroxyacyl-CoA dehydrogenase: HADHA (144239953).
(S)-3-Hydroxybutanoyl-CoA <=> Acetoacetyl-CoA. (S)-3-Hydroxybutanoyl-CoA + NAD+ <=> Acetoacetyl-CoA + NADH + H+ (R01975, EC 1.1.1.35). Catalysed by 3-hydroxyacyl-CoA dehydrogenase: HADH (144243423); enoyl-CoA hydratase / 3-hydroxyacyl-CoA dehydrogenase / 3,2-trans-enoyl-CoA isomerase: EHHADH.
2-Oxoglutarate => 2-Hydroxyglutarate. 2-Hydroxyglutarate + FAD <=> 2-Oxoglutarate + FADH2 (R03534, EC 1.1.99.2). Catalysed by 2-hydroxyglutarate dehydrogenase: L2HGDH (144229267).

Modules complete in this genome
GABA (gamma-Aminobutyrate) shunt (M00027)
